Organism: Coprothermobacter proteolyticus DSM 5265. Proteins placed by automatic annotation (unreviewed entries).

Sub-pathway: UDP from UMP (UMPK route)
Step 1 of 1: UMP kinase (EC 2.7.4.22). Genes: COPRO5265_0740 (B5Y8J1)
  UMP + ATP = UDP + ADP [RHEA:24400]

Pathway: CTP biosynthesis via de novo pathway (pyrimidine metabolism) in Coprothermobacter proteolyticus DSM 5265.
